Fatty acid biosynthesis in Streptomyces xanthii

Class: Lipid metabolism. Proteins placed by automatic annotation (unreviewed entries).

Member: beta-ketoacyl-[acyl-carrier-protein] synthase III (EC 2.3.1.180). Genes: fabH (IAG42_06025, A0A7H1B3B8), fabH (IAG42_24585, A0A7H1BCJ2)
  malonyl-[ACP] + acetyl-CoA + H(+) = 3-oxobutanoyl-[ACP] + CO2 + CoA [RHEA:12080]
Member: 3-oxoacyl-[acyl-carrier-protein] reductase (EC 1.1.1.100). Genes: fabG (IAG42_27765, A0A7H1BE57)
  a (3R)-hydroxyacyl-[ACP] + NADP(+) = a 3-oxoacyl-[ACP] + NADPH + H(+) [RHEA:17397]
Member: beta-ketoacyl-[acyl-carrier-protein] synthase I (EC 2.3.1.41); beta-ketoacyl-[acyl-carrier-protein] synthase II (EC 2.3.1.179). Genes: IAG42_24575 (A0A7H1BCJ0)
  a fatty acyl-[ACP] + malonyl-[ACP] + H(+) = a 3-oxoacyl-[ACP] + holo-[ACP] + CO2 [RHEA:22836]
  (9Z)-hexadecenoyl-[ACP] + malonyl-[ACP] + H(+) = 3-oxo-(11Z)-octadecenoyl-[ACP] + holo-[ACP] + CO2 [RHEA:55040]
Other members. Genes: acpP (IAG42_24580, A0A7H1BCJ1)
